A KEGG organism pathway
Organism: Phaseolus vulgaris (common bean) (Eukaryotes > Plants > Eudicots > Pea family)
Projected from a reference pathway through KEGG orthologs, so not all of it need apply to this organism.

Interactions and regulation (reference wiring, genes placed by orthology):
* PAB5 group (PAB5, 137806423 [PABPC], 137814509 [PABPC], 137816511 [PABPC], 137822226 [PABPC], 137830315 [PABPC]) activates 137809386 [CNOT7_8] group (137809386 [CNOT7_8], 137809387 [CNOT7_8], 137809388 [CNOT7_8], 137809390 [CNOT7_8], 137809392 [CNOT7_8], 137809393 [CNOT7_8], 137809394 [CNOT7_8], 137809415 [CNOT7_8], 137809420 [CNOT7_8], 137809421 [CNOT7_8], 137809425 [CNOT7_8], 137809426 [CNOT7_8], 137809849 [CNOT7_8], 137814614 [CNOT7_8], 137818067 [CNOT7_8], 137818286 [CNOT7_8], 137821554 [CNOT7_8], 137835609 [CNOT7_8], 137836459 [CNOT7_8], 137838433 [CNOT7_8], 137838436 [CNOT7_8], 137838437 [CNOT7_8], 137838440 [CNOT7_8]).

Genes:
* 137816885: uncharacterized protein [K07573]
* RRP4 (137814185): exosome complex component RRP4 homolog [K03679]
* 137806993: uncharacterized protein [K03681]
* 137810801: uncharacterized protein [K03681]
* 137832649: uncharacterized protein [K12586]
* RRP41L (137826772): exosome complex component RRP41-like [K12587]
* 137825888: uncharacterized protein [K12589]
* 137837324: uncharacterized protein [K12589]
* RRP41 (137831875): exosome complex component RRP41 homolog [K11600]
* 137827125: exosome complex exonuclease RRP46 homolog [K12590]
* 137810268: exosome complex component RRP45A-like [K03678]
* EMB2763 (137821022): exosome complex exonuclease RRP44 homolog A isoform X1 [K12585; EC 3.1.13.-]
* 137813915: protein RRP6-like 2 [K12591; EC 3.1.13.-]
* 137837293: protein RRP6-like 2 isoform X1 [K12591; EC 3.1.13.-]
* 137816706: uncharacterized protein isoform X1 [K12592]
* 137820330: uncharacterized protein [K12592]
* 137817046: uncharacterized protein [K12593]
* 137835210: uncharacterized protein [K03514; EC 2.7.7.19]
* HEN2 (137812768): DExH-box ATP-dependent RNA helicase DExH10 [K12598; EC 5.6.2.6]
* MTR4 (137824103): DExH-box ATP-dependent RNA helicase DExH9 [K12598; EC 5.6.2.6]
* 137831433: DExH-box ATP-dependent RNA helicase DExH11 [K12599; EC 5.6.2.6]
* 137810464: tetratricopeptide repeat protein SKI3 isoform X1 [K12600]
* VIP3 (137807198): WD repeat-containing protein VIP3 [K12602]
* 137811115: carbon catabolite repressor protein 4 homolog 4 isoform X1 [K12603; EC 3.1.13.4]
* 137814681: carbon catabolite repressor protein 4 homolog 1-like isoform X1 [K12603; EC 3.1.13.4]
* 137830667: carbon catabolite repressor protein 4 homolog 1-like [K12603; EC 3.1.13.4]
* 137819672: uncharacterized protein isoform X1 [K12604]
* 137817334: probable NOT transcription complex subunit VIP2 isoform X1 [K12605]
* 137834164: probable NOT transcription complex subunit VIP2 isoform X1 [K12605]
* 137813842: uncharacterized protein isoform X1 [K12580]
* 137837333: uncharacterized protein [K12580]
* 137817324: uncharacterized protein isoform X1 [K10643; EC 2.3.2.27]
* 137820144: uncharacterized protein isoform X1 [K10643; EC 2.3.2.27]
* 137809386: probable CCR4-associated factor 1 homolog 11 [K12581]
* 137809387: probable CCR4-associated factor 1 homolog 11 [K12581]
* 137809388: probable CCR4-associated factor 1 homolog 11 [K12581]
* 137809390: probable CCR4-associated factor 1 homolog 11 [K12581]
* 137809392: probable CCR4-associated factor 1 homolog 11 [K12581]
* 137809393: probable CCR4-associated factor 1 homolog 11 [K12581]
* 137809394: probable CCR4-associated factor 1 homolog 9 [K12581]
* 137809415: probable CCR4-associated factor 1 homolog 11 [K12581]
* 137809420: probable CCR4-associated factor 1 homolog 11 [K12581]
* 137809421: probable CCR4-associated factor 1 homolog 11 [K12581]
* 137809425: probable CCR4-associated factor 1 homolog 11 [K12581]
* 137809426: probable CCR4-associated factor 1 homolog 11 [K12581]
* 137809849: probable CCR4-associated factor 1 homolog 11 [K12581]
* 137814614: probable CCR4-associated factor 1 homolog 9 [K12581]
* 137818067: probable CCR4-associated factor 1 homolog 9 [K12581]
* 137818286: probable CCR4-associated factor 1 homolog 6 [K12581]
* 137821554: probable CCR4-associated factor 1 homolog 7 [K12581]
* 137835609: probable CCR4-associated factor 1 homolog 11 [K12581]
* 137836459: probable CCR4-associated factor 1 homolog 9 [K12581]
* 137838433: probable CCR4-associated factor 1 homolog 9 [K12581]
* 137838436: probable CCR4-associated factor 1 homolog 9 [K12581]
* 137838437: probable CCR4-associated factor 1 homolog 9 [K12581]
* 137838440: probable CCR4-associated factor 1 homolog 9 [K12581]
* 137827265: uncharacterized protein isoform X1 [K12606]
* 137831254: uncharacterized protein [K12606]
* 137807570: uncharacterized protein isoform X1 [K12607]
* ABCI19 (137829963): ABC transporter I family member 21 [K12608]
* ABCI20 (137830104): ABC transporter I family member 20 [K12608]
* 137806267: DExH-box ATP-dependent RNA helicase DExH5, mitochondrial-like isoform X1 [K14442; EC 5.6.2.6]
* 137813004: DExH-box ATP-dependent RNA helicase DExH3 [K14442; EC 5.6.2.6]
* ABO6 (137819608): DExH-box ATP-dependent RNA helicase DExH3 [K14442; EC 5.6.2.6]
* 137827176: DExH-box ATP-dependent RNA helicase DExH6-like [K14442; EC 5.6.2.6]
* 137828137: DExH-box ATP-dependent RNA helicase DExH5, mitochondrial [K14442; EC 5.6.2.6]
* 137830740: DExH-box ATP-dependent RNA helicase DExH1 isoform X1 [K14442; EC 5.6.2.6]
* 137831076: DExH-box ATP-dependent RNA helicase DExH6-like isoform X1 [K14442; EC 5.6.2.6]
* 137825820: poly(A)-specific ribonuclease PARN-like isoform X1 [K01148; EC 3.1.13.4]
* AHG2 (137831363): poly(A)-specific ribonuclease PARN isoform X1 [K01148; EC 3.1.13.4]
* 137806423: polyadenylate-binding protein 2-like [K13126]
* 137814509: polyadenylate-binding protein 7-like [K13126]
* 137816511: polyadenylate-binding protein 2-like isoform X1 [K13126]
* 137822226: polyadenylate-binding protein 2-like [K13126]
* PAB5 (137828375): polyadenylate-binding protein 5 isoform X1 [K13126]
* 137830315: polyadenylate-binding protein 7-like [K13126]
* 137814600: mRNA-decapping enzyme-like protein [K12611; EC 3.-.-.-]
* DCP1 (137835617): mRNA-decapping enzyme-like protein [K12611; EC 3.-.-.-]
* DCP2 (137837425): mRNA-decapping enzyme subunit 2 [K12613; EC 3.6.1.62]
* 137819125: DEAD-box ATP-dependent RNA helicase 8-like [K12614; EC 5.6.2.7]
* 137827205: DEAD-box ATP-dependent RNA helicase 8-like [K12614; EC 5.6.2.7]
* VCS (137831395): enhancer of mRNA-decapping protein 4 [K12616]
* 137832104: enhancer of mRNA-decapping protein 4-like [K12616]
* 137818274: protein PAT1 homolog [K12617]
* 137835048: protein PAT1 homolog [K12617]
* 137835050: protein PAT1 homolog isoform X1 [K12617]
* XRN3 (137816347): 5'-3' exoribonuclease 3 isoform X1 [K12619; EC 3.1.13.-]
* 137818448: sm-like protein LSM1B [K12620]
* 137818449: sm-like protein LSM1B [K12620]
* LSM2 (137814192): sm-like protein LSM2 [K12621]
* 137837354: sm-like protein LSM3A [K12622]
* 137837751: sm-like protein LSM3A [K12622]
* 137814734: probable U6 snRNA-associated Sm-like protein LSm4 [K12623]
* 137828690: probable U6 snRNA-associated Sm-like protein LSm4 [K12623]
* 137809569: sm-like protein LSM5 [K12624]
* 137816342: sm-like protein LSM5 [K12624]
* 137825424: sm-like protein LSM6A [K12625]
* EMB2816 (137817131): sm-like protein LSM7 [K12626]
* LSM8 (137816637): sm-like protein LSM8 [K12627]
* 137814529: enolase isoform X1 [K01689; EC 4.2.1.11]
* ENO1 (137821172): uncharacterized protein [K01689; EC 4.2.1.11]
* 137824171: cytosolic enolase 3 [K01689; EC 4.2.1.11]
* 137837736: enolase [K01689; EC 4.2.1.11]
* RIF10 (137813823): polyribonucleotide nucleotidyltransferase 1, chloroplastic isoform X1 [K00962; EC 2.7.7.8]
* 137836771: polyribonucleotide nucleotidyltransferase 2, mitochondrial [K00962; EC 2.7.7.8]
* 137831597: uncharacterized protein [K03654; EC 5.6.2.4]
* PFK2 (137806812): ATP-dependent 6-phosphofructokinase 2 [K00850; EC 2.7.1.11]
* 137808722: ATP-dependent 6-phosphofructokinase 5, chloroplastic-like [K00850; EC 2.7.1.11]
* PFK5 (137811333): ATP-dependent 6-phosphofructokinase 5, chloroplastic [K00850; EC 2.7.1.11]
* 137812812: ATP-dependent 6-phosphofructokinase 3-like [K00850; EC 2.7.1.11]
* 137818180: ATP-dependent 6-phosphofructokinase 3-like [K00850; EC 2.7.1.11]
* 137822966: ATP-dependent 6-phosphofructokinase 6-like [K00850; EC 2.7.1.11]
* 137828459: ATP-dependent 6-phosphofructokinase 4, chloroplastic-like isoform X1 [K00850; EC 2.7.1.11]
* 137835907: ATP-dependent 6-phosphofructokinase 3-like isoform X1 [K00850; EC 2.7.1.11]
* 137838161: ATP-dependent 6-phosphofructokinase 3 isoform X1 [K00850; EC 2.7.1.11]
* 137811915: heat shock 70 kDa protein, mitochondrial [K04043]
* 137832728: heat shock 70 kDa protein, mitochondrial [K04043]
* CPN60ALPHA2 (137810872): chaperonin 60 subunit alpha 2, chloroplastic isoform X1 [K04077; EC 5.6.1.7]
* HSP60-3A (137818787): chaperonin CPN60-like 2, mitochondrial [K04077; EC 5.6.1.7]
* 137828418: chaperonin CPN60-2, mitochondrial [K04077; EC 5.6.1.7]
* 137830428: chaperonin CPN60-2, mitochondrial-like [K04077; EC 5.6.1.7]
* 137831148: ruBisCO large subunit-binding protein subunit beta, chloroplastic-like isoform X1 [K04077; EC 5.6.1.7]
* 137835000: ruBisCO large subunit-binding protein subunit beta, chloroplastic [K04077; EC 5.6.1.7]
* CPN60A (137838280): ruBisCO large subunit-binding protein subunit alpha [K04077; EC 5.6.1.7]

This pathway is RNA degradation - Phaseolus vulgaris (common bean).
KEGG pathway pvu03018
Class: Genetic Information Processing > Folding, sorting and degradation
